A KEGG organism pathway
Organism: Hoylesella enoeca (Prokaryotes > Bacteria > Bacteroidota > Hoylesella)
Projected from a reference pathway through KEGG orthologs, so not all of it need apply to this organism.

## Reaction sequence 1
1) Acetyl-CoA <=> Acetyl phosphate. Acetyl-CoA + Orthophosphate <=> CoA + Acetyl phosphate (R00230, EC 2.3.1.8). Catalysed by phosphate acetyltransferase: AS203_00185.
2) Acetyl phosphate <=> Acetate. ATP + Acetate <=> ADP + Acetyl phosphate (R00315, EC 2.7.2.1). Catalysed by acetate kinase: AS203_00190.

## Reaction sequence 2 (genes listed for only part of it)
1) Acetyl-CoA => Pyruvate. 2 Reduced ferredoxin + Acetyl-CoA + CO2 + 2 H+ <=> 2 Oxidized ferredoxin + Pyruvate + CoA (R01196, EC 1.2.7.1, 1.2.7.11). Catalysed by 2-oxoglutarate/2-oxoacid ferredoxin oxidoreductase subunit alpha: AS203_00305, AS203_09520; 2-oxoglutarate/2-oxoacid ferredoxin oxidoreductase subunit beta: AS203_00300, AS203_09525; pyruvate-ferredoxin/flavodoxin oxidoreductase: AS203_04280. Alternatively: Pyruvate + CoA + Oxidized flavodoxin <=> Acetyl-CoA + CO2 + Reduced flavodoxin (R10866, EC 1.2.8.1). Catalysed by pyruvate-ferredoxin/flavodoxin oxidoreductase: AS203_04280.
2) Pyruvate => Phosphoenolpyruvate. ATP + Pyruvate + Orthophosphate <=> AMP + Phosphoenolpyruvate + Diphosphate (R00206, EC 2.7.9.1). Catalysed by pyruvate, orthophosphate dikinase: AS203_02335.
3) Phosphoenolpyruvate => Oxaloacetate. Reaction R00345. No gene is listed for this step.
4) Oxaloacetate => (S)-Malate. (S)-Malate + NAD+ <=> Oxaloacetate + NADH + H+ (R00342, EC 1.1.1.37). Catalysed by malate dehydrogenase: AS203_10025.
5) (S)-Malate <=> Fumarate. (S)-Malate <=> Fumarate + H2O (R01082, EC 4.2.1.2). Catalysed by fumarate hydratase, class I: AS203_06530.
6) Fumarate <=> Succinate. Quinone + Succinate <=> Hydroquinone + Fumarate (R02164, EC 1.3.5.1). Catalysed by succinate dehydrogenase flavoprotein subunit: sdhA (AS203_11945); succinate dehydrogenase iron-sulfur subunit: AS203_11950; succinate dehydrogenase cytochrome b subunit: AS203_11940.
7) Succinate => Succinyl-CoA. ATP + Succinate + CoA <=> ADP + Orthophosphate + Succinyl-CoA (R00405, EC 6.2.1.5). Catalysed by succinyl-CoA synthetase alpha subunit: AS203_11990; succinyl-CoA synthetase beta subunit: sucC (AS203_11995).
8) Succinyl-CoA => 2-Oxoglutarate. 2 Reduced ferredoxin + Succinyl-CoA + CO2 + 2 H+ <=> 2 Oxidized ferredoxin + 2-Oxoglutarate + CoA (R01197, EC 1.2.7.11, 1.2.7.3). Catalysed by 2-oxoglutarate/2-oxoacid ferredoxin oxidoreductase subunit alpha: AS203_00305, AS203_09520; 2-oxoglutarate/2-oxoacid ferredoxin oxidoreductase subunit beta: AS203_00300, AS203_09525; 2-oxoglutarate ferredoxin oxidoreductase subunit delta: AS203_09515; 2-oxoglutarate ferredoxin oxidoreductase subunit gamma: AS203_09530.
9) 2-Oxoglutarate => Isocitrate. Reaction R00267. No gene is listed for this step.
10) Isocitrate => cis-Aconitate. Reaction R01900. No gene is listed for this step.
11) cis-Aconitate => Citrate. Reaction R01325. No gene is listed for this step.
12) Citrate => (3S)-Citryl-CoA. Reaction R01322. No gene is listed for this step.
13) (3S)-Citryl-CoA => Oxaloacetate + Acetyl-CoA. Reaction R00354. No gene is listed for this step.

## Further reactions
* Formate + Tetrahydrofolate => 10-Formyltetrahydrofolate. Tetrahydrofolate + Formate + ATP <=> ADP + Orthophosphate + 10-Formyltetrahydrofolate (R00943, EC 6.3.4.3). Catalysed by formate--tetrahydrofolate ligase: AS203_11780.
* 10-Formyltetrahydrofolate => 5,10-Methenyltetrahydrofolate. 5,10-Methenyltetrahydrofolate + H2O <=> 10-Formyltetrahydrofolate + H+ (R01655, EC 3.5.4.9). Catalysed by methylenetetrahydrofolate dehydrogenase (NADP+) / methenyltetrahydrofolate cyclohydrolase: AS203_09505.
* 5,10-Methenyltetrahydrofolate => 5,10-Methylenetetrahydrofolate. 5,10-Methylenetetrahydrofolate + NADP+ <=> 5,10-Methenyltetrahydrofolate + NADPH (R01220, EC 1.5.1.5). Catalysed by methylenetetrahydrofolate dehydrogenase (NADP+) / methenyltetrahydrofolate cyclohydrolase: AS203_09505.
* Acetate => Acetyl-CoA. ATP + Acetate + CoA <=> AMP + Diphosphate + Acetyl-CoA (R00235, EC 6.2.1.1). Catalysed by acetyl-CoA synthetase: AS203_10870.

This pathway is Carbon fixation pathways in prokaryotes - Hoylesella enoeca.
KEGG pathway peo00720
Class: Metabolism > Energy metabolism

## Modules complete in this genome
* Phosphate acetyltransferase-acetate kinase pathway, acetyl-CoA => acetate (M00579)
